One subsystem of EMBL GEMs Isosphaera pallida ATCC 43644, a genome-scale metabolic model of Isosphaera pallida ATCC 43644: 7 reactions and 12 genes.
The model file names no subsystems; reactions are grouped by the subsystem or pathway that their identifiers have in BiGG, VMH, KEGG or MetaCyc, so a group may be only a fragment of its pathway.

1. L-alanine transaminase, EC 2.6.1.2
   2-Oxoglutarate + L-Alanine <-> L-Glutamate + Pyruvate  (cytosol)
   Genes: WP_013563188.1 or WP_013563910.1

2. Aspartate transaminase, EC 2.6.1.1
   2-Oxoglutarate + L-Aspartate <-> L-Glutamate + Oxaloacetate  (cytosol)
   Genes: WP_013563084.1 or WP_013563469.1 or WP_013564493.1 or WP_044253622.1

3. E L-alanine-alpha-keto acid aminotransferase, EC 2.6.1.12
   L-Alanine + Oxaloacetate <-> L-Aspartate + Pyruvate  (cytosol)
   Genes: WP_013563095.1

4. Asparagine synthase (glutamine-hydrolysing), EC 6.3.5.4
   L-Aspartate + ATP + L-Glutamine + H2O -> AMP + L-Asparagine + L-Glutamate + H+ + Diphosphate  (cytosol)
   Genes: WP_013563390.1 or WP_013563874.1

5. L-asparaginase, EC 3.5.1.38
   L-Asparagine + H2O -> L-Aspartate + Ammonium  (cytosol)
   Genes: WP_013566157.1

6. L-aspartate oxidase, EC 1.4.3.2
   L-Aspartate + H2O + O2 -> Hydrogen peroxide + Ammonium + Oxaloacetate  (cytosol)
   Genes: WP_013566021.1

7. L-aspartase, EC 4.3.1.1
   L-Aspartate -> Fumarate + Ammonium  (cytosol)
   Genes: WP_013555143.1

Subsystem: Alanine and Aspartate Metabolism